Pentose phosphate pathway in Candidatus Methylomirabilis limnetica

Class: Carbohydrate degradation. Proteins placed by automatic annotation (unreviewed entries).

Sub-pathway: D-ribose 5-phosphate from D-ribulose 5-phosphate (non-oxidative stage)
Step 1 of 1: ribose-5-phosphate isomerase (EC 5.3.1.6). Genes: rpiA (CLG94_11980, A0A2T4TV08)
  aldehydo-D-ribose 5-phosphate = D-ribulose 5-phosphate [RHEA:14657]

Sub-pathway: D-ribulose 5-phosphate from D-glucose 6-phosphate (oxidative stage)
Step 1 of 3: glucose-6-phosphate dehydrogenase (NADP(+)) (EC 1.1.1.49); glucose-6-phosphate dehydrogenase [NAD(P)(+)] (EC 1.1.1.363). Genes: zwf (CLG94_04910, A0A2T4TZ16)
  D-glucose 6-phosphate + NADP(+) = 6-phospho-D-glucono-1,5-lactone + NADPH + H(+) [RHEA:15841]
Step 2 of 3: 6-phosphogluconolactonase (EC 3.1.1.31). Genes: pgl (CLG94_04870, A0A2T4TZ64)
  6-phospho-D-glucono-1,5-lactone + H2O = 6-phospho-D-gluconate + H(+) [RHEA:12556]
